Pathway: Glycosphingolipid biosynthesis - globo and isoglobo series - Dermochelys coriacea (leatherback sea turtle)
KEGG pathway dcc00603
Organism: Dermochelys coriacea (leatherback sea turtle) (Eukaryotes > Animals > Reptiles > Testudines)
The steps and any description are KEGG's general ones. This genome's genes are matched to them by orthology.
Class: Metabolism > Glycan biosynthesis and metabolism

## Glycosphingolipid biosynthesis, globo-series, LacCer => Gb4Cer (module M00068, complete in this genome)
Step 1: Lactosylceramide => Globotriaosylceramide. UDP-D-galactose + Lactosylceramide <=> UDP + Globotriaosylceramide (R05960, EC 2.4.1.228). Catalysed by lactosylceramide 4-alpha-galactosyltransferase: A4GALT (119849626).
Step 2: Globotriaosylceramide => Globoside. UDP-N-acetyl-D-galactosamine + Globotriaosylceramide <=> UDP + Globoside (R05962, EC 2.4.1.79). Catalysed by galactosylgalactosylglucosylceramide beta-D-acetylgalactosaminyltransferase: B3GALNT1 (119860888).

## Further reactions
  iGb3-Cer => iGb4-Cer. UDP-N-acetyl-D-galactosamine + iGb3-Cer <=> UDP + iGb4-Cer (R11321, EC 2.4.1.79). Catalysed by galactosylgalactosylglucosylceramide beta-D-acetylgalactosaminyltransferase: B3GALNT1.
  iGb4-Cer => (Gal)2 (GalNAc)2 (Glc)1 (Cer)1. UDP-N-acetyl-D-galactosamine + iGb4-Cer <=> UDP + G02977 (R11322, EC 2.4.1.88). Catalysed by globoside alpha-N-acetylgalactosaminyltransferase: GBGT1 (119844129).
  Globotriaosylceramide => Lactosylceramide. H2O + Globotriaosylceramide <=> D-Galactose + Lactosylceramide (R05961, EC 3.2.1.22). Catalysed by alpha-galactosidase: GLA (119861172).
  Globoside => Globotriaosylceramide. H2O + Globoside <=> N-Acetyl-D-galactosamine + Globotriaosylceramide (R05963, EC 3.2.1.52). Catalysed by hexosaminidase: HEXB (119856267), HEXA (119862335).
  Globoside => Galactosylgloboside. UDP-D-galactose + Globoside <=> UDP + Galactosylgloboside (R05964, EC 2.4.1.-). Catalysed by beta-1,3-galactosyltransferase 5: B3GALT5 (119850133).
  (Gal)4 (GalNAc)1 (Glc)1 (GlcNAc)1 (Cer)1 => (Gal)4 (GalNAc)1 (Glc)1 (GlcNAc)1 (LFuc)1 (Cer)1. GDP-L-fucose + G00103 <=> GDP + G00104 (R05904, EC 2.4.1.152). Catalysed by 4-galactosyl-N-acetylglucosaminide 3-alpha-L-fucosyltransferase: FUT9 (119852508).
  Galactosylgloboside => Monosialylgalactosylgloboside. CMP-N-acetylneuraminate + Galactosylgloboside <=> CMP + Monosialylgalactosylgloboside (R05967, EC 2.4.3.2). Catalysed by beta-galactoside alpha-2,3-sialyltransferase (sialyltransferase 4A): ST3GAL1 (119850925); beta-galactoside alpha-2,3-sialyltransferase (sialyltransferase 4B): ST3GAL2 (119841271).
  Monosialylgalactosylgloboside => V3(NeuAc)2-Gb5Cer. Monosialylgalactosylgloboside + CMP-N-acetylneuraminate <=> V3(NeuAc)2-Gb5Cer + CMP (R13175, EC 2.4.3.8). Catalysed by alpha-N-acetylneuraminate alpha-2,8-sialyltransferase (sialyltransferase 8A): ST8SIA1 (119850214).
  Galactosylgloboside => Globo-H. GDP-L-fucose + Galactosylgloboside <=> GDP + Globo-H (R05968, EC 2.4.1.69). Catalysed by galactoside 2-L-fucosyltransferase 1/2: 119847267, 119847277, 119847460, 119847462.
  Globo-H => Globo-A. Globo-H + UDP-N-acetyl-D-galactosamine <=> Globo-A + UDP (R13171, EC 2.4.1.40). Catalysed by histo-blood group ABO system transferase: 119841969, ABO (119844210).
  Globo-H => Globo-B. Globo-H + UDP-D-galactose <=> Globo-B + UDP (R13172, EC 2.4.1.37). Catalysed by histo-blood group ABO system transferase: 119841969, ABO.
  Globoside => Forssman antigen. UDP-N-acetyl-D-galactosamine + Globoside <=> UDP + Forssman antigen (R05965, EC 2.4.1.88). Catalysed by globoside alpha-N-acetylgalactosaminyltransferase: GBGT1.
  Forssman antigen => Globoside. H2O + Forssman antigen <=> N-Acetyl-D-galactosamine + Globoside (R05966, EC 3.2.1.49). Catalysed by alpha-N-acetylgalactosaminidase: NAGA (119843756), 119862015.
  Globoside => IV4-alpha-Gal-Gb4Cer. UDP-D-galactose + Globoside <=> UDP + IV4-alpha-Gal-Gb4Cer (R11376, EC 2.4.1.228). Catalysed by lactosylceramide 4-alpha-galactosyltransferase: A4GALT.
  IV4-alpha-Gal-Gb4Cer => NORint. UDP-N-acetyl-D-galactosamine + IV4-alpha-Gal-Gb4Cer <=> UDP + NORint (R11379, EC 2.4.1.79). Catalysed by galactosylgalactosylglucosylceramide beta-D-acetylgalactosaminyltransferase: B3GALNT1.
  NORint => NOR2 antigen. UDP-D-galactose + NORint <=> UDP + NOR2 antigen (R11377, EC 2.4.1.228). Catalysed by lactosylceramide 4-alpha-galactosyltransferase: A4GALT.

## Modules complete in this genome
  Glycosphingolipid biosynthesis, globo-series, LacCer => Gb4Cer (M00068)
